pyruvate decarboxylation to acetyl CoA

Organism: Eucalyptus grandis
Source: EgrandisCyc enzyme list, placed on PMN pathways by enzyme name (computationally predicted pathway/genome database)

Reaction steps:
1. coenzyme A + a [pyruvate dehydrogenase E2 protein] N6-S-acetyldihydrolipoyl-L-lysine => acetyl-CoA + a [pyruvate dehydrogenase E2 protein] N6-dihydrolipoyl-L-lysine (EC 2.3.1.12; RXN0-1133)
   enzyme: lipoate acetyltransferase, encoded by Eucgr.L03370, Eucgr.G02332, Eucgr.F04134, Eucgr.F03161, Eucgr.J01028, Eucgr.L03768, Eucgr.K02051
   follows step 3
2. a [pyruvate dehydrogenase E2 protein] N6-dihydrolipoyl-L-lysine + NAD+ => a [pyruvate dehydrogenase E2 protein] N6-lipoyl-L-lysine + NADH + H+ (EC 1.8.1.4; RXN0-1132)
   enzyme: dihydrolipoamide dehydrogenase, encoded by Eucgr.A00348, Eucgr.H04086
3. pyruvate + a [pyruvate dehydrogenase E2 protein] N6-lipoyl-L-lysine + H+ => a [pyruvate dehydrogenase E2 protein] N6-S-acetyldihydrolipoyl-L-lysine + CO2 (EC 1.2.4.1; RXN0-1134)
   enzyme: pyruvate:[dihydrolipoyllysine-residue acetyltransferase]-lipoyllysine 2-oxidoreductase, encoded by Eucgr.E01069, Eucgr.F02506, Eucgr.B03379, Eucgr.E01071, Eucgr.E01909, Eucgr.E02123, Eucgr.H03385

Genes (16): Eucgr.L03370, Eucgr.G02332, Eucgr.F04134, Eucgr.F03161, Eucgr.J01028, Eucgr.L03768, Eucgr.K02051, Eucgr.A00348, Eucgr.H04086, Eucgr.E01069, Eucgr.F02506, Eucgr.B03379, Eucgr.E01071, Eucgr.E01909, Eucgr.E02123, Eucgr.H03385

Identifier: PYRUVDEHYD-PWY
Synonyms: pyruvate dehydrogenase complex; acetyl-CoA biosynthesis I (pyruvate dehydrogenase complex); pyruvic acid decarboxylation to acetyl CoA; pyruvate dehydrogenase system
Pathway class: Acetyl-CoA Biosynthesis; Carboxylic Acid Degradation
Part of: superpathway of acetyl-CoA biosynthesis; superpathway of cytosolic glycolysis (plants), pyruvate dehydrogenase and TCA cycle
Linked pathways: pyruvate -> Glycolysis; acetyl-CoA -> TCA cycle
Evidence in the reference record: experimental

Summary (from the reference record of this pathway):
General Information: 2-Oxo acid dehydrogenase complexes convert 2-oxo acids to the corresponding acyl-CoA derivatives in an irreversible reaction. Five members of this family are known at present, including the pyruvate dehydrogenase complex, the 2-oxoglutarate dehydrogenase complex, the branched-chain α-keto acid dehydrogenase complex, the glycine dehydrogenase complex, and the acetoin dehydrogenase complex. The 2-oxo acid dehydrogenase complexes share a common structure. They consist of three main components, namely a 2-oxo acid dehydrogenase (E1), a dihydrolipoamide acyltransferase (E2), and dihydrolipoamide dehydrogenase (E3). Plants have two forms of pyruvate dehydrogenase complex, one in the plastid and the other in the mitochondrion. The two complexes have distinct physiological roles. The plastid pyruvate dehydrogenase complex provides the main acetyl-CoA source for de novo fatty acid biosynthesis (fatty acid biosynthesis initiation I). The mitochondrial complex provides acetyl-CoA for the TCA cycle II (plants and fungi) cycle and NADH for oxidative phosphorylation. Both complexes are feedback inhibited by acetyl-CoA and NADH. However the two complexes differ in other aspects of enzyme characteristics. The mitochondrial complex but not the plastid one is regulated by phosphorylation. The plastid complex requires higher Mg2+ concentration and more alkaline pH for maximal enzyme activity [PMID 12631264].
